Organism: Prevotella denticola CRIS 18C-A. Proteins placed by automatic annotation (unreviewed entries).

Member: lipid IVA 3-deoxy-D-manno-octulosonic acid transferase (EC 2.4.99.12). Genes: waaA (HMPREF9303_1568, F0H4K8)
  lipid IVA (E. coli) + CMP-3-deoxy-beta-D-manno-octulosonate = alpha-Kdo-(2->6)-lipid IVA (E. coli) + CMP + H(+) [RHEA:28066]

Pathway: LPS core biosynthesis (bacterial outer membrane biogenesis) in Prevotella denticola CRIS 18C-A.
